RNA processing > organelle machinery > RNA modification > C-to-U RNA editing > PPR-type RNA editing factor activities > RNA editing factor (MEF10)
Triticum turgidum, MapMan bin assignment (PLAZA 5.0)

Identifier: 16.11.3.3.4.8
Parent bin: RNA processing > organelle machinery > RNA modification > C-to-U RNA editing > PPR-type RNA editing factor activities

Genes assigned to this bin (1):
- TRITD2Bv1G226400
